# Cellular respiration > glycolysis > cytosolic glycolysis > pyruvate kinase

Organism: Hordeum vulgare
Source: MapMan bin assignment (PLAZA 5.0)

Genes assigned to this bin (3):
- Horvu_MOREX_2H01G744000
- Horvu_MOREX_3H01G253700
- Horvu_MOREX_4H01G276700

Identifier: 2.1.1.8
Parent bin: Cellular respiration > glycolysis > cytosolic glycolysis
